Organism: Zea mays CML228
Source: MaizeGDB_E2P2_CML228 E2P2 pathway table (computationally predicted pathway/genome database)

Steps:
1. S-adenosyl-L-methionine + chloride => S-adenosyl-L-homocysteine + methyl chloride (EC 2.1.1.165)
   no enzyme is linked to this step in the database
2. S-adenosyl-L-methionine + iodide => S-adenosyl-L-homocysteine + methyl iodide (EC 2.1.1.165)
   enzyme: methyl halide transferase, encoded by Zm00022ab382360
3. S-adenosyl-L-methionine + bromide => S-adenosyl-L-homocysteine + methyl bromide (EC 2.1.1.165)
   no enzyme is linked to this step in the database
   follows step 1

Genes (1): Zm00022ab382360

The pathway described above is: methylhalides biosynthesis (plants)

Identifier: PWY-6730
Synonyms: biogenesis of methylhalides (plants)
Pathway class: Other Biosynthesis
Evidence in the reference record: computational

Summary (from the reference record of this pathway):
In recent years the destruction of the ozone layer due to the action of halogen radicals and its negative effects on earth has occupied scientific and popular imagination. Methyl halides from biogenic emissions are the main transporters of halogen radicals from the atmosphere to stratosphere. Of the halides, methyl chloride is the most abundant and is released from specific fungi and plants and by the burning of biomass. methyl bromide, which was extensively used as a soil fumigant and is known to strongly deplete stratospheric ozone, has been prohibited in recent times, but is produced by some marine organisms. methyl iodide has lesser half life that methyl chloride and methyl bromide but is known to affect the formation of marine aerosol formation and cloud condensation nuclei [PMID 10508052]. The anthropogenic, marine and terrestrial biogenic sources of halides are known [PMID 11791711, 10508052], but the mechanisms of biosynthesis are poorly understood. The enzymes involved are halide ion methyltransferase (HMT) and halide/thiol methyltransferase (HTMT). Several flowering plant families are involved in the formation of methyl halides [PMID 2371563, 7721844].
